Reactive oxygen species (ROS) homeostasis

Organism: Rosa chinensis
Source: Plant Reactome R-RCH-9607141

Inferred computationally, by protein orthology, from the curated rice pathway; names of forms and residue numbers follow that pathway's proteins.

Part of: Detoxification; Root angle formation: elongation and curvature response
Child pathways:
- Generation of superoxide radicals
- Removal of superoxide radicals

Participating genes (sub-pathways included) (17): LOC112165575, LOC112166373, LOC112167733, LOC112167743, LOC112174368, LOC112175472, LOC112176471, LOC112183427, LOC112185595, LOC112189670, LOC112191514, LOC112192168, LOC112197794, LOC121048790, RchiOBHm_Chr1g0318061, RchiOBHm_Chr5g0072721, RchiOBHm_Chr6g0252131
Oryza sativa Japonica Group genes: CPK13, CPK5, RBOHE, RBOHF